Organism: Tarenaya hassleriana
Source: PlantRegMap
Method: promoter scan with the factor's binding motif, no further support

Genes with the motif in their promoter (1019):
LOC104805891 LOC104810974 LOC104814658 LOC104818821 LOC104813459 LOC104810939 LOC104798871 LOC104822015 LOC104806805 LOC104818724 LOC104809254 LOC104802276 LOC104817679 LOC104824058 LOC104809392 LOC104802972 LOC104812551 LOC104810322 LOC104805348 LOC104825298 LOC104820161 LOC104806843 LOC104810951 LOC104802567 LOC104799014
LOC104823022 LOC104811665 LOC104812455 LOC104801952 LOC104814493 LOC104803891 LOC104801613 LOC104805974 LOC104815541 LOC104822418 LOC104804674 LOC104819845 LOC104809312 LOC104826889 LOC104809988 LOC104822891 LOC104824005 LOC104822237 LOC104800761 LOC104798696 LOC104802476 LOC104802347 LOC104808685 LOC104814747 LOC104814190
LOC104807908 LOC104811163 LOC104805058 LOC104818028 LOC104799179 LOC104802228 LOC104825338 LOC104819635 LOC104823691 LOC104827048 LOC104824060 LOC104826328 LOC104813290 LOC104804067 LOC104801605 LOC104826320 LOC104809952 LOC104810695 LOC104821246 LOC104817465 LOC104814601 LOC104817614 LOC104805158 LOC104812712 LOC104800624
LOC104815543 LOC104820620 LOC104812872 LOC104819234 LOC104814486 LOC104820431 LOC104820039 LOC104798941 LOC104818241 LOC104816496 LOC104799475 LOC104821532 LOC104817753 LOC104808838 LOC104803872 LOC104817683 LOC104807983 LOC104827669 LOC104825081 LOC104798352 LOC104827710 LOC104812723 LOC104815987 LOC104817379 LOC104818528
LOC104820153 LOC104821681 LOC104803230 LOC104808344 LOC104820809 LOC104803730 LOC104806409 LOC104808223 LOC104826781 LOC104817324 LOC104814180 LOC104807587 LOC104816740 LOC104811885 LOC104816471 LOC104816829 LOC104801709 LOC104801027 LOC104820262 LOC104826137 LOC104817837 LOC104822873 LOC104810481 LOC104823737 LOC104821611
LOC104813675 LOC104807806 LOC104798668 LOC104812400 LOC104819180 LOC104812383 LOC104806490 LOC104813217 TRNAT-AGU LOC104802723 LOC104802866 TRNAR-UCU LOC104801908 LOC104817561 LOC104805714 LOC104819410 LOC104800415 LOC104815419 LOC104813453 LOC104806101 LOC104810610 LOC104819250 LOC104803514 LOC104801154 LOC104808952
LOC104819643 LOC104801942 LOC104813279 LOC104808558 LOC104800843 LOC104819409 LOC104822636 LOC104802132 LOC104808069 LOC104818690 LOC104820629 LOC104805500 LOC104804835 LOC104811413 LOC104813086 LOC104805194 LOC104813672 LOC104818525 LOC104815163 LOC104818245 LOC104812519 LOC104807722 LOC104814172 LOC104820169 LOC104805726
LOC104820589 LOC104824761 LOC104806404 LOC104798567 LOC104810634 LOC104805159 LOC104804787 LOC104798536 LOC104818946 LOC104798643 LOC104805808 LOC104821435 LOC104802952 LOC104826794 LOC104804220 LOC104798691 LOC104818515 LOC104826466 LOC104825510 LOC104805653 LOC104827164 LOC104818065 LOC104799125 LOC104826764 LOC104814226
LOC104807678 LOC104801768 LOC104818482 LOC104816178 LOC104821955 LOC104808803 LOC104810437 LOC104806201 LOC104816456 LOC104802664 LOC104803516 LOC104805593 LOC104808927 LOC104808222 LOC104816093 LOC104809169 LOC104803237 LOC104811013 LOC104799621 LOC104813680 LOC104798516 LOC104805140 LOC104805287 LOC104803387 LOC104819797
LOC104819839 LOC104816077 LOC104814582 LOC104826237 LOC104814390 LOC104824160 LOC104818697 LOC104819487 LOC104803372 LOC104817129 LOC104821346 LOC104819974 LOC104804531 LOC104814570 LOC104814037 LOC104824575 LOC104805631 LOC104809879 LOC104824499 LOC104811278 LOC104809028 LOC104809372 LOC104807547 LOC104804989 LOC104820852
LOC104818446 LOC104803852 LOC104809766 LOC104800187 LOC104826388 LOC104827083 LOC104809471 LOC104827473 LOC104819764 LOC104800818 LOC104810330 LOC104825877 LOC104819326 LOC104813756 LOC104813670 LOC104823622 LOC104810973 LOC104824163 LOC104803553 LOC104826077 LOC104809180 LOC104817405 LOC104819641 LOC104821822 LOC104811912
LOC104810140 LOC104820265 LOC104823649 LOC104816806 LOC104816054 LOC104801954 LOC104808857 LOC104820695 LOC104815539 LOC104817439 LOC104800376 LOC104822557 LOC104823543 LOC104817947 LOC104808321 LOC104826874 LOC104822247 LOC104803407 LOC104802748 LOC104818031 LOC104804649 LOC104826871 LOC104813037 LOC104813928 LOC104823362
LOC104812132 LOC104818959 LOC104804265 LOC104827204 LOC104812293 LOC104813054 LOC104827465 LOC104807022 LOC104821945 LOC104811266 LOC104811009 LOC104805542 LOC104817165 LOC104804221 LOC104803078 LOC104818033 LOC104826776 LOC104817335 LOC104817371 LOC104800274 LOC104816428 LOC104805544 LOC104826090 LOC104817312 LOC104817662
LOC104803389 LOC104823157 LOC104824127 LOC104801647 LOC104798565 LOC104811569 LOC104819913 LOC104805951 LOC104807909 LOC104805532 LOC104808919 LOC104825030 LOC104818315 LOC104805592 LOC104822081 LOC104815960 LOC104806793 LOC104824188 LOC104819151 LOC104825894 LOC104810742 LOC104803050 LOC104815282 LOC104808560 LOC104806412
LOC104824456 LOC104798960 LOC104804908 LOC104800043 LOC104802180 LOC104819731 LOC104801278 LOC104813262 LOC104802245 TRNAG-UCC LOC104804253 LOC104818062 LOC104809096 LOC104822164 LOC104821557 LOC104801034 LOC104825918 LOC104804409 LOC104805635 LOC104800388 LOC104823863 LOC104808925 LOC104800942 LOC104811657 LOC104824662
LOC104806767 LOC104798939 LOC104822652 LOC104819907 LOC104809076 LOC104815571 LOC104802684 LOC104811514 LOC104809264 LOC104818766 LOC104801385 LOC104821758 LOC104810113 LOC104807777 LOC104807905 LOC104813498 LOC104812172 LOC104805600 LOC104806778 LOC104818699 LOC104803501 LOC104820721 LOC104811214 LOC104805768 LOC104820741
LOC104812580 LOC104816286 LOC104805393 LOC104803473 LOC104826477 LOC104804806 LOC104814128 LOC104806226 LOC104816269 LOC104814993 LOC104825280 LOC104826718 LOC104823772 LOC104826288 LOC104815349 LOC104799455 LOC104811369 LOC104815816 LOC104807012 LOC104827412 LOC104800343 LOC104822805 LOC104820590 LOC104803639 LOC104801229
LOC104813681 LOC104810889 LOC104813057 LOC104807740 LOC104820006 LOC104825546 LOC104804504 LOC104818103 LOC104813583 LOC104827203 LOC104807843 LOC104807363 LOC104826170 LOC104811079 LOC104821723 LOC104808117 LOC104810181 LOC104815645 LOC104811985 LOC104809664 LOC104818349 LOC104814949 LOC104798636 LOC104809818 LOC104817147
LOC104820599 LOC104807906 LOC104802452 LOC104816011 LOC104803861 LOC104817481 LOC104824669 LOC104820562 LOC104798966 LOC104811997 LOC104823221 LOC104821345 LOC104803896 LOC104807880 LOC104825868 LOC104822186 LOC104825714 LOC104808074 LOC104824245 LOC104823826 LOC104809684 LOC104816453 LOC104811326 LOC104801576 LOC104816182
LOC104809673 TRNAL-CAG LOC104800977 LOC104814932 LOC104815280 LOC104801801 LOC104806229 LOC104815902 LOC104827484 LOC104814572 LOC104818529 LOC104812357 LOC104806275 LOC104802671 LOC104811916 LOC104820377 LOC104816501 LOC104809760 LOC104803974 LOC104820165 LOC104824249 LOC104821850 LOC104824259 LOC104814127 LOC104798371
LOC104815811 LOC104807361 LOC104822725 LOC104826748 LOC104826663 LOC104814377 LOC104824596 LOC104810358 LOC104825032 LOC104800561 LOC104814729 LOC104813313 LOC104819826 LOC104822236 LOC104811597 LOC104817858 LOC104820660 LOC104819627 LOC104804357 LOC104818511 LOC104815664 LOC104807245 LOC104820563 LOC104816373 LOC104813023
LOC104802901 LOC104812727 LOC104825141 LOC104805557 TRNAP-AGG LOC104827342 LOC104801526 LOC104827512 LOC104817497 LOC104825531 LOC104817843 LOC104809139 LOC104816201 LOC104799574 LOC104802151 LOC104809767 LOC104819505 LOC104804938 LOC104806521 LOC104810821 LOC104817671 LOC104820024 LOC104820568 LOC104827453 LOC104811309
LOC104806407 LOC104811641 LOC104808752 LOC104816390 LOC104811689 LOC104819203 LOC104822824 LOC104820110 LOC104817664 LOC104800539 LOC104808680 LOC104825321 LOC104824081 LOC104805378 LOC104803413 LOC104816350 LOC104817449 LOC104824502 LOC104803678 LOC104806572 LOC104802068 LOC104827310 LOC104823090 LOC104803337 LOC104826035
LOC104801674 LOC104814163 LOC104804862 LOC104816099 LOC104800708 LOC104813289 LOC104806975 LOC104821798 LOC104820654 LOC104815254 LOC104822218 LOC104819227 LOC104823998 LOC104813502 LOC104800134 LOC104801227 LOC104817376 LOC104815118 LOC104814645 LOC104820266 LOC104826244 LOC104800992 LOC104804526 LOC104818726 LOC104802573
LOC104800474 LOC104801231 LOC104823110 LOC104812828 LOC104822884 LOC104826175 LOC104819337 LOC104823088 LOC104816993 LOC104812517 LOC104806309 LOC104802700 LOC104827325 LOC104809176 LOC104801408 LOC104811296 LOC104812711 LOC104815917 LOC104824794 LOC104806806 LOC104822035 LOC104812205 LOC104818547 LOC104802577 LOC104807579
LOC104800940 LOC104827624 LOC104826560 LOC104808856 LOC104813357 LOC104817555 LOC104808561 LOC104822287 LOC104811090 LOC104799498 LOC104824968 LOC104822191 LOC104804157 LOC104808081 LOC104815873 LOC104823118 LOC104827384 LOC104804621 LOC104823592 LOC104816616 LOC104826245 LOC104800201 LOC104814340 LOC104813780 LOC104805057
LOC104820096 LOC104822973 LOC104803905 LOC104801823 LOC104814718 LOC104817071 LOC104811588 LOC104816480 LOC104801929 LOC104827387 LOC104807800 LOC104820087 LOC104800261 LOC104826574 LOC104800907 LOC104804264 LOC104823610 LOC104813058 LOC104812904 LOC104823736 LOC104822069 LOC104815736 LOC104822304 LOC104801943 LOC104818576
LOC104816950 LOC104825670 LOC104814410 LOC104820275 LOC104810189 LOC104820724 LOC104820427 LOC104811080 LOC104814655 LOC104805008 LOC104809691 LOC104816916 LOC104824423 LOC104807371 LOC104822745 LOC104825098 LOC104807386 LOC104798918 LOC104820944 LOC104807175 LOC104812416 LOC104818439 LOC104808899 LOC104807987 LOC104815549
LOC104810882 LOC104811571 LOC104813274 LOC104804786 LOC104815972 LOC104805721 LOC104806202 LOC104823130 LOC104824971 LOC104822189 LOC104809662 LOC104818860 LOC104816660 LOC104802606 LOC104818440 LOC104821570 LOC104827680 LOC104802829 LOC104807464 LOC104803288 LOC104819322 TRNAS-GCU LOC104813964 LOC104820118 LOC104810491
LOC104825521 LOC104825524 LOC104818698 LOC104825333 LOC104811047 LOC104816965 LOC104819031 LOC104802724 LOC104814095 LOC104806753 LOC104823582 LOC104801789 LOC104805722 LOC104802905 LOC104806358 LOC104809607 LOC104803002 LOC104805327 LOC104813337 LOC104823150 LOC104802288 LOC104827422 LOC104824410 LOC104827676 LOC104818222
LOC104817930 LOC104817923 LOC104802244 LOC104799207 LOC104808686 LOC104798441 LOC104799700 LOC104824146 LOC104805952 LOC104815802 LOC104805324 LOC104806344 LOC104801429 LOC104805954 LOC104827629 LOC104811267 LOC104818311 LOC104812358 LOC104813019 LOC104818323 LOC104822072 LOC104816302 LOC104827407 LOC104800662 LOC104798783
LOC104819441 LOC104820152 LOC104810374 LOC104809850 LOC104807441 LOC104805565 LOC104799460 LOC104822124 LOC104800147 LOC104820052 LOC104801591 LOC104817489 LOC104816263 LOC104819676 LOC104816948 LOC104826200 LOC104825096 LOC104810690 LOC104816764 LOC104825610 LOC104810588 LOC104819865 LOC104804511 LOC104800957 LOC104819340
LOC104809683 LOC104821232 LOC104823332 LOC104817416 LOC104811493 LOC104804050 LOC104813556 LOC104820274 LOC104808568 LOC104801380 LOC104805007 LOC104801673 TRNAT-CGU LOC104818643 LOC104804556 LOC104812790 LOC104827406 LOC104802718 LOC104825902 LOC104820195 LOC104821884 TRNAL-AAG LOC104813047 LOC104808217 LOC104819818
LOC104804838 LOC104816018 LOC104805397 LOC104820766 LOC104805372 LOC104803244 LOC104827573 LOC104826544 LOC104825439 LOC104808196 LOC104823526 LOC104802138 LOC104818050 LOC104804388 LOC104825919 LOC104817556 LOC104821198 LOC104816439 LOC104807030 LOC104803340 LOC104821036 LOC104809576 LOC104816972 LOC104815512 LOC104805502
LOC104827324 LOC104809546 LOC104812420 LOC104824788 LOC104798451 LOC104823415 LOC104817482 LOC104800346 LOC104811203 LOC104823409 LOC104803224 LOC104823376 LOC104804139 LOC104817294 LOC104810226 LOC104818825 LOC104825010 LOC104804641 LOC104801824 LOC104827533 LOC104822928 LOC104812726 LOC104802176 LOC104820908 LOC104811624
LOC104826209 LOC104807031 LOC104820446 LOC104823244 LOC104805943 LOC104807971 LOC104804805 LOC104820945 LOC104812146 LOC104819123 TRNAD-GUC LOC104815835 LOC104800270 LOC104804296 LOC104809569 LOC104813392 LOC104803008 LOC104799672 LOC104815959 LOC104805097 LOC104826621 LOC104812820 LOC104815853 LOC104799576 LOC104816458
LOC104815548 LOC104798582 LOC104814812 LOC104825390 LOC104815686 LOC104800906 LOC104803863 LOC104824652 LOC104813642 LOC104819323 LOC104802630 LOC104827007 LOC104822952 LOC104811181 LOC104824586 LOC104811211 LOC104808563 LOC104827067 LOC104822674 LOC104812043 LOC104824316 LOC104817606 LOC104822637 LOC104800525 LOC104817353
LOC104827603 LOC104798606 LOC104798752 LOC104804490 LOC104820026 LOC104799879 LOC104813436 LOC104818502 LOC104808617 LOC104818524 LOC104809499 LOC104801129 LOC104805903 LOC104811177 LOC104801043 LOC104827339 LOC104803748 LOC104798910 LOC104800448 LOC104823845 LOC104821299 LOC104809095 LOC104798428 LOC104800170 LOC104812277
LOC104806088 LOC104818917 LOC104809956 LOC104822313 LOC104800251 LOC104824561 LOC104806989 LOC104822501 LOC104823112 LOC104804935 LOC104800472 LOC104823056 LOC104813351 LOC104798452 LOC104803851 LOC104814573 LOC104825855 LOC104803240 LOC104803135 LOC104823257 LOC104818118 LOC104808324 LOC104801995 LOC104812649 LOC104807557
LOC104807591 LOC104824519 LOC104810390 LOC104821314 LOC104815663 LOC104826495 LOC104821607 LOC104812499 LOC104825080 LOC104827045 LOC104815687 LOC104801809 LOC104818285 LOC104812871 LOC104807837 LOC104798831 LOC104814556 LOC104814682 LOC104821792 LOC104808683 LOC104812725 LOC104809476 LOC104804375 LOC104824299 LOC104811089
LOC104804015 LOC104815409 LOC104807106 LOC104799464 LOC104798793 LOC104802867 LOC104827689 LOC104812528 LOC104816449 LOC104816218 LOC104800726 LOC104814497 LOC104807972 LOC104820187 LOC104817665 LOC104806410 LOC104801550 LOC104825367 LOC104805240

Regulon: LOC104802588 targets
Product: ethylene-responsive transcription factor RAP2-3
